Succinyl-CoA degradation in Piedraia hortae CBS 480.64

Class: Ketone metabolism. Proteins placed by automatic annotation (unreviewed entries).

Sub-pathway: acetoacetyl-CoA from succinyl-CoA
Step 1 of 1: 3-oxoacid CoA-transferase (EC 2.8.3.5). Genes: K470DRAFT_217139 (A0A6A7BYS8)
  a 3-oxo acid + succinyl-CoA = a 3-oxoacyl-CoA + succinate [RHEA:24564]
